Lysine metabolism in Rickettsia japonica YH
Subsystem of EMBL GEMs Rickettsia japonica YH, a genome-scale metabolic model of Rickettsia japonica YH. It holds 16 reactions and 5 genes.
The model file names no subsystems; reactions are grouped by the subsystem or pathway that their identifiers have in BiGG, VMH, KEGG or MetaCyc, so a group may be only a fragment of its pathway.

1. Lysine oxygenase (LYSMO), EC 1.13.12.2
   L-Lysine + O2 -> CO2 + H+ + H2O + 5-Aminopentanamide  (cytosol)

2. APENTAMAH, EC 3.5.1.30
   H2O + 5-Aminopentanamide -> 5-Aminopentanoate + Ammonia  (cytosol)

3. 5-aminopentanoate:2-oxoglutarate aminotransferase (APTNAT), EC 2.6.1.48
   2-Oxoglutarate + 5-Aminopentanoate <-> L-Glutamate + 5-Oxopentanoate  (cytosol)

4. 2 aminoadipate transaminase (AATA), EC 2.6.1.39
   L-Glutamate + 2 Oxoadipate <-> 2-Oxoglutarate + L 2 Aminoadipate  (cytosol)

5. D Lysine2 oxoglutarate aminotransferase (DLYSOXGAT)
   2-Oxoglutarate + D-Lysine <-> D-Glutamate + 6-Amino-2-oxohexanoate  (cytosol)

6. PPD2CSPp spontaneous cyclization reaction (AOXHEXCYCL)
   6-Amino-2-oxohexanoate <-> H2O + Delta1-Piperideine-2-carboxylate  (cytosol)

7. L PipecolateNADP 2 oxidoreductase (1PPDCRc), EC 1.5.1.21
   H+ + NADPH + Delta1-Piperideine-2-carboxylate -> NADP+ + L-Pipecolate  (cytosol)

8. L Pipecolateoxygen 1 6 oxidoreductase (LPCOXc), EC 1.5.3.7
   O2 + L-Pipecolate -> H+ + Hydrogen peroxide + 2,3,4,5-Tetrahydropyridine-2-carboxylate  (cytosol)

9. AAPSAS (AADSACYCL), EC 1.2.1.31, 1.4.1.18
   H+ + H2O + 2,3,4,5-Tetrahydropyridine-2-carboxylate <-> L 2 Aminoadipate 6 semialdehyde  (cytosol)

10. L-aminoadipate-semialdehyde dehydrogenase (NADH) (AASAD3), EC 1.2.1.31
   H2O + NAD+ + L 2 Aminoadipate 6 semialdehyde -> 2 H+ + NADH + L 2 Aminoadipate  (cytosol)

11. Glutarate-semialdehyde:NAD+ oxidoreductase (OXPTNDH), EC 1.2.1.20
   H2O + NAD+ + 5-Oxopentanoate -> 2 H+ + NADH + Glutarate  (cytosol)
   Genes: RJP_RS05310 or RJP_RS03275

12. Glutaryl-CoA synthetase (GLCOAS), EC 6.2.1.6
   ATP + CoA + Glutarate -> ADP + Phosphate + Glutaryl-CoA  (cytosol)
   Genes: sucD

13. Glutaryl-CoA dehydrogenase (citosol) (GLUTCOADHc), EC 1.3.99.7
   FAD + H+ + Glutaryl-CoA -> Crotonoyl-CoA + CO2 + FADH2  (cytosol)

14. Lysine racemase (LYSRC), EC 5.1.1.9
   L-Lysine <-> D-Lysine  (cytosol)

15. 2 Oxoadipatelipoamde 2 oxidoreductase decarboxylating and acceptor succinylating (OXOADLR), EC 1.2.4.2
   H+ + 2 Oxoadipate + Lipoamide -> CO2 + S-Glutaryldihydrolipoamide  (cytosol)
   Genes: odhB

16. Glutaryl CoAdihydrolipoamide S succinyltransferase (GLCOASYNT), EC 2.3.1.61
   CoA + S-Glutaryldihydrolipoamide -> Dihydrolipoamide + Glutaryl-CoA  (cytosol)
   Genes: RJP_RS01250

Genes: sucD, RJP_RS01250, odhB, RJP_RS05310, RJP_RS03275